Gut microbiome atlas model msp_0024: Alanine, aspartate and glutamate metabolism
Organism: Hungatella effluvii (metagenomic species pangenome msp_0024)
15 reactions.
The model file names no subsystems; reactions are grouped by the subsystem or pathway that their identifiers have in BiGG, VMH, KEGG or MetaCyc, so a group may be only a fragment of its pathway.

reaction | equation | compartment | EC | gene rule | PMID
L-Glutamate:NADP+ oxidoreductase (deaminating) | NADPH + NH3 + 2-Oxoglutarate + H+ -> H2O + NADP + L-Glutamate | cytosol | 1.4.1.3, 1.4.1.4 | - | -
L-Glutamate:ammonia ligase (ADP-forming) | ATP + NH3 + L-Glutamate -> ADP + Phosphate + L-Glutamine + H+ | cytosol | 6.3.1.2 | - | -
L-Glutamate:NADP+ oxidoreductase (transaminating) | NADPH + 2-Oxoglutarate + L-Glutamine + H+ -> NADP + 2 L-Glutamate | cytosol | 1.4.1.13 | - | -
L-Aspartate:2-oxoglutarate aminotransferase | 2-Oxoglutarate + L-Aspartate <-> L-Glutamate + Oxaloacetate | cytosol | 2.6.1.1 | - | -
4-Aminobutanoate:2-oxoglutarate aminotransferase | 2-Oxoglutarate + GABA <-> L-Glutamate + 4-Oxobutanoate | cytosol | 2.6.1.19 | - | -
L-Glutamine amidohydrolase | H2O + L-Glutamine -> NH3 + L-Glutamate | cytosol | 3.5.1.2, 3.5.1.38, 6.3.5.5 | - | -
L-aspartate:L-glutamine amido-ligase (AMP-forming) | H2O + ATP + L-Aspartate + L-Glutamine -> PPi + AMP + L-Glutamate + L-Asparagine | cytosol | 6.3.5.4 | - | -
L-Asparagine amidohydrolase | H2O + L-Asparagine -> NH3 + L-Aspartate | cytosol | 3.5.1.1, 3.5.1.38 | - | -
L-Aspartic acid:oxygen oxidoreductase (deaminating) | H2O + O2 + L-Aspartate -> NH3 + H2O2 + Oxaloacetate | cytosol | 1.4.3.2, 1.4.3.16 | - | -
L-Aspartate:ammonia ligase (AMP-forming) | ATP + NH3 + L-Aspartate -> PPi + AMP + L-Asparagine | cytosol | 6.3.1.1 | - | -
L-Aspartate racemase | L-Aspartate <-> D-Aspartate | cytosol | 5.1.1.13 | - | -
L-Citrulline:L-aspartate ligase (AMP-forming) | ATP + L-Aspartate + Citrulline <-> PPi + AMP + L-Argininosuccinate | cytosol | 6.3.4.5 | - | -
N-(L-Argininosuccinate) arginie-lyase | L-Argininosuccinate -> L-Arginine + Fumarate | cytosol | 4.3.2.1 | - | -
L-Glutamine:D-fructose-6-phosphate aminotransferase (hexose | L-Glutamine + D-fructose-6-phosphate -> L-Glutamate + D-Glucosamine phosphate | cytosol | 2.6.1.16 | - | -
L-Alanine:glyoxylate aminotransferase | L-Alanine + Glyoxalate <-> Pyruvate + Glycine | cytosol | 2.6.1.44 | - | -